Organism: Helianthus annuus
Source: MapMan bin assignment (PLAZA 5.0)

Genes assigned to this bin (1):
- HanXRQChr10g0309781

MapMan bin: Lipid metabolism > glycerolipid biosynthesis > phosphatidylethanolamine > mitochondrial phosphatidylserine decarboxylation pathway > phosphatidylserine-transfer-dependent route > UPS2-Mdm35 phospholipid transfer complex > component Mdm35
Identifier: 5.2.4.3.1.1.2
Parent bin: Lipid metabolism > glycerolipid biosynthesis > phosphatidylethanolamine > mitochondrial phosphatidylserine decarboxylation pathway > phosphatidylserine-transfer-dependent route > UPS2-Mdm35 phospholipid transfer complex
